Organism: Solanum lycopersicum
Source: MapMan bin assignment (PLAZA 5.0)

Genes assigned to this bin (2):
- LOC101259850 (uncharacterized LOC101259850)
- LOC101261009 (RING/Ubox like zinc-binding domain-containing protein)

MapMan bin: Protein homeostasis > ubiquitin-proteasome system > ubiquitin-fold protein conjugation > ubiquitin conjugation (ubiquitylation) > ubiquitin-ligase E3 activities > RING-domain E3 ligase activities > RING-C2-class E3 ligase
Identifier: 19.2.2.1.4.3.1
Parent bin: Protein homeostasis > ubiquitin-proteasome system > ubiquitin-fold protein conjugation > ubiquitin conjugation (ubiquitylation) > ubiquitin-ligase E3 activities > RING-domain E3 ligase activities
